Organism: Oryza sativa Kitaake
Source: MapMan bin assignment (PLAZA 5.0)

Genes assigned to this bin (2):
- OsKitaake02g063200
- OsKitaake02g388100

MapMan bin: Protein homeostasis > ubiquitin-proteasome system > ubiquitin-fold protein deconjugation > RUB deconjugation > deneddylase activities > hydrolase (UCH1/2)
Identifier: 19.2.3.3.2.1
Parent bin: Protein homeostasis > ubiquitin-proteasome system > ubiquitin-fold protein deconjugation > RUB deconjugation > deneddylase activities
